Styrene degradation - Thermoanaerobacter brockii
KEGG pathway tbo00643
Organism: Thermoanaerobacter brockii (Prokaryotes > Bacteria > Clostridia > Thermoanaerobacter)
The steps and any description are KEGG's general ones. This genome's genes are matched to them by orthology.
Class: Metabolism > Xenobiotics biodegradation and metabolism

## Reactions
- Acrylamide => Acrylic acid. Acrylic acid + Ammonia <=> Acrylamide + H2O (R05551, EC 3.5.1.4). Catalysed by amidase: Thebr_0636.
- 2-Phenylacetamide => Phenylacetic acid. 2-Phenylacetamide + H2O <=> Phenylacetic acid + Ammonia (R02540, EC 3.5.1.4). Catalysed by amidase: Thebr_0636.
